A KEGG organism pathway
Organism: Phyllostomus discolor (pale spear-nosed bat) (Eukaryotes > Animals > Mammals > Chiroptera)
Genes are placed on KEGG's reference pathway by orthology. The organism may not use every step.

## Genes
  POLD1 (114511160): DNA polymerase delta catalytic subunit [K02327; EC 2.7.7.7]
  POLD2 (114490228): DNA polymerase delta subunit 2 [K02328]
  SSBP1 (114507787): single-strand DNA-binding protein [K03111]
  POLD3 (114499428): DNA polymerase delta subunit 3 [K03504]
  POLD4 (114499918): DNA polymerase delta subunit 4 [K03505]
  PCNA (114506817): proliferating cell nuclear antigen [K04802]
  114514478: proliferating cell nuclear antigen [K04802]
  RPA1 (114502795): replication protein A 70 kDa DNA-binding subunit [K07466]
  MLH1 (114501589): DNA mismatch repair protein Mlh1 isoform X2 [K08734]
  MSH2 (114499358): DNA mismatch repair protein MSH2 [K08735]
  MSH3 (114506298): DNA mismatch repair protein MSH3 [K08736]
  MSH6 (114498505): DNA mismatch repair protein MSH6 [K08737]
  114491797: DNA mismatch repair protein MLH3 [K08739]
  RPA2 (114497965): replication factor A2 [K10739]
  RPA3 (114507771): replication factor A3 [K10740]
  RPA4 (114504653): replication factor A4 [K10741]
  EXO1 (114512359): exonuclease 1 [K10746; EC 3.1.-.-]
  LIG1 (114510996): LOW QUALITY PROTEIN: DNA ligase 1 [K10747; EC 6.5.1.1, 6.5.1.6, 6.5.1.7]
  RFC1 (114492578): replication factor C subunit 1 [K10754]
  RFC4 (114490481): replication factor C subunit 2/4 [K10755]
  RFC2 (114511413): replication factor C subunit 2/4 [K10755]
  RFC3 (114508691): replication factor C subunit 3/5 [K10756]
  RFC5 (114510129): replication factor C subunit 3/5 [K10756]
  PMS2 (114509661): DNA mismatch repair protein PMS2 [K10858]

This pathway is Mismatch repair - Phyllostomus discolor (pale spear-nosed bat).
KEGG pathway pdic03430
Class: Genetic Information Processing > Replication and repair
